# Chromatin organisation > post-translational histone modification > histone acetylation > NuA4 histone acetyltransferase complex > Piccolo module > methylation reader component ING1

Organism: Brachypodium distachyon
Source: MapMan bin assignment (PLAZA 5.0)

Genes assigned to this bin (3):
- LOC100824236 (PHD finger protein ING2)
- LOC100831501 (PHD finger protein ING2)
- LOC100833829 (PHD finger protein ING1)

Identifier: 12.3.1.1.1.4
Parent bin: Chromatin organisation > post-translational histone modification > histone acetylation > NuA4 histone acetyltransferase complex > Piccolo module
